TCA cycle in Halorussus pelagicus RC-68

Genome GCF_004087835.1 (Euryarchaeota); 10 of 16 orthologous groups present.

- GltA, Citrate synthase (COG0372; EC 2.3.3.16): EP007_RS06190 (WP_128476817.1, 379 aa)
  oxaloacetate + acetyl-CoA + H2O = citrate + CoA + H(+)
- AcnA, Aconitase A (COG1048; EC 4.2.1.3): EP007_RS08900 (WP_128477318.1, 658 aa)
  citrate = D-threo-isocitrate
- Icd, Isocitrate dehydrogenase (COG0538; EC 1.1.1.42): EP007_RS04520 (WP_128476522.1, 423 aa)
  D-threo-isocitrate + NADP(+) = 2-oxoglutarate + CO2 + NADPH
- LeuB, Isocitrate dehydrogenase (COG0473; EC 1.1.1.42): EP007_RS00340 (WP_128475755.1, 337 aa)
  D-threo-isocitrate + NADP(+) = 2-oxoglutarate + CO2 + NADPH
- SucD, Succinyl-CoA synthetase, alpha subunit (COG0074; EC 6.2.1.5): EP007_RS01915 (WP_128476040.1, 289 aa)
  succinate + ATP + CoA = succinyl-CoA + ADP + phosphate
- SucC, Succinyl-CoA synthetase, beta subunit (COG0045; EC 6.2.1.5): EP007_RS01920 (WP_128476041.1, 381 aa)
  succinate + ATP + CoA = succinyl-CoA + ADP + phosphate
- SdhA, Succinate dehydrogenase, flavoprotein subunit (COG1053; EC 1.3.5.1): EP007_RS00905 (WP_128475858.1, 612 aa)
  a quinone + succinate = fumarate + a quinol
- SdhB/FrdB, Succinate dehydrogenase, Fe-S protein subunit (COG0479; EC 1.3.5.1): EP007_RS00900 (WP_128475857.1, 291 aa)
  a quinone + succinate = fumarate + a quinol
- FumC, Fumarase hydratase, class II (COG0114; EC 4.2.1.2): EP007_RS15040 (WP_128478427.1, 469 aa)
  (S)-malate = fumarate + H2O
- Mdh, Malate dehydrogenase (COG0039; EC 1.1.1.37): EP007_RS06925 (WP_128476966.1, 304 aa)
  (S)-malate + NAD(+) = oxaloacetate + NADH + H(+)
Not found in this genome: AcnB (COG1049), IcdM (COG2838), SucA (COG0567), TtdA (COG1951), FumA (COG1838), AllD (COG2055)
